Pathway: Drug metabolism - cytochrome P450 - Procambarus clarkii (red swamp crayfish)
KEGG pathway pcla00982
Organism: Procambarus clarkii (red swamp crayfish) (Eukaryotes > Animals > other Arthropods > Crustaceans)
Derived from the reference map by orthology, which does not show that the pathway is active here.
Class: Metabolism > Xenobiotics biodegradation and metabolism

Reactions:
  Morphine (BAN) => Morphine-3-glucuronide. Morphine + UDP-glucuronate <=> Morphine-3-glucuronide + UDP (R08262, EC 2.4.1.17). Catalysed by glucuronosyltransferase: 123747873, 123756151, 123758705, 123762219, 123762444, 123764888, 138349533.
  Morphine (BAN) => Morphine-6-glucuronide. Morphine + UDP-glucuronate <=> Morphine-6-glucuronide + UDP (R08263, EC 2.4.1.17). Catalysed by glucuronosyltransferase: 123747873, 123756151, 123758705, 123762219, 123762444, 123764888, 138349533.
  Codeine (USP) => Codeine-6-glucuronide. UDP-glucuronate + Codeine <=> UDP + Codeine-6-glucuronide (R08261, EC 2.4.1.17). Catalysed by glucuronosyltransferase: 123747873, 123756151, 123758705, 123762219, 123762444, 123764888, 138349533.
  Aldophosphamide => Alcophosphamide. Aldophosphamide + NADH + H+ <=> Alcophosphamide + NAD+ (R08281, EC 1.1.1.1). Catalysed by S-(hydroxymethyl)glutathione dehydrogenase / alcohol dehydrogenase: Fdh (123770288).
  Aldophosphamide => Carboxyphosphamide. Aldophosphamide + NAD+ + H2O <=> Carboxyphosphamide + NADH + H+ (R08282, EC 1.2.1.5). Catalysed by aldehyde dehydrogenase (NAD(P)+): Aldh-III (123773017).
  Aldophosphamide => Carboxyphosphamide. Aldophosphamide + NADP+ + H2O <=> Carboxyphosphamide + NADPH + H+ (R08283, EC 1.2.1.5). Catalysed by aldehyde dehydrogenase (NAD(P)+): Aldh-III.
  2-Phenyl-1,3-propanediol monocarbamate => 3-Carbamoyl-2-phenylpropionaldehyde. 2-Phenyl-1,3-propanediol monocarbamate + NAD+ <=> 3-Carbamoyl-2-phenylpropionaldehyde + NADH + H+ (R08306, EC 1.1.1.1). Catalysed by S-(hydroxymethyl)glutathione dehydrogenase / alcohol dehydrogenase: Fdh.
  3-Carbamoyl-2-phenylpropionaldehyde => 3-Carbamoyl-2-phenylpropionic acid. 3-Carbamoyl-2-phenylpropionaldehyde + NAD+ + H2O <=> 3-Carbamoyl-2-phenylpropionic acid + NADH + H+ (R08307, EC 1.2.1.5). Catalysed by aldehyde dehydrogenase (NAD(P)+): Aldh-III.
  4-Hydroxy-5-phenyltetrahydro-1,3-oxazin-2-one => 5-Phenyl-1,3-oxazinane-2,4-dione. 4-Hydroxy-5-phenyltetrahydro-1,3-oxazin-2-one + NAD+ <=> 5-Phenyl-1,3-oxazinane-2,4-dione + NADH + H+ (R08310, EC 1.1.1.1). Catalysed by S-(hydroxymethyl)glutathione dehydrogenase / alcohol dehydrogenase: Fdh.
